Clusters of the STRING functional association network
Organism: Eucalyptus grandis

Glycine metabolic process, and Oxidoreductase activity, acting on the CH-NH group of donors, NAD or NADP as acceptor: EUGRSUZ_L01968, EUGRSUZ_J01710, EUGRSUZ_J01717, EUGRSUZ_I00584, EUGRSUZ_I02741, EUGRSUZ_H00714, EUGRSUZ_H02679, EUGRSUZ_F02167, EUGRSUZ_F02693, EUGRSUZ_E00183, EUGRSUZ_E00603, EUGRSUZ_E04249, EUGRSUZ_E03909, EUGRSUZ_D01042, EUGRSUZ_D00982, EUGRSUZ_D02179, EUGRSUZ_D02094, EUGRSUZ_C00646, EUGRSUZ_C03047, EUGRSUZ_B02610, EUGRSUZ_A00394, EUGRSUZ_A00395
Glycine metabolic process, and Methylenetetrahydrofolate reductase: EUGRSUZ_L01968, EUGRSUZ_I02741, EUGRSUZ_H02679, EUGRSUZ_F02167, EUGRSUZ_F02693, EUGRSUZ_E00603, EUGRSUZ_E04249, EUGRSUZ_E03909, EUGRSUZ_D00982, EUGRSUZ_D02179, EUGRSUZ_D02094, EUGRSUZ_C00646, EUGRSUZ_C03047, EUGRSUZ_B02610, EUGRSUZ_A00394, EUGRSUZ_A00395
Glycine catabolic process, and Methylenetetrahydrofolate reductase: EUGRSUZ_H02679, EUGRSUZ_E00603, EUGRSUZ_E04249, EUGRSUZ_E03909, EUGRSUZ_D00982, EUGRSUZ_D02179, EUGRSUZ_C00646, EUGRSUZ_C03047, EUGRSUZ_A00394, EUGRSUZ_A00395
Glycine catabolic process: EUGRSUZ_E04249, EUGRSUZ_E03909, EUGRSUZ_D02179, EUGRSUZ_C00646, EUGRSUZ_C03047
One carbon pool by folate: EUGRSUZ_L01968, EUGRSUZ_I02741, EUGRSUZ_F02167, EUGRSUZ_F02693, EUGRSUZ_D02094, EUGRSUZ_B02610
YgfZ/GcvT conserved site, and At4g14100-like: EUGRSUZ_G00568, EUGRSUZ_G01981, EUGRSUZ_F01455, EUGRSUZ_F02884, EUGRSUZ_D01989
MTOX family, and Alanine catabolic process: EUGRSUZ_H04236, EUGRSUZ_H04825, EUGRSUZ_F03735, EUGRSUZ_C04012, EUGRSUZ_C04014, EUGRSUZ_C04016
De novo IMP biosynthetic process: EUGRSUZ_L02454, EUGRSUZ_L01257, EUGRSUZ_J00270, EUGRSUZ_J01714, EUGRSUZ_I00206, A0A059AT46, EUGRSUZ_I02773, A0A059ATY9, EUGRSUZ_G01741, EUGRSUZ_G03026, EUGRSUZ_F00397, EUGRSUZ_A00697, EUGRSUZ_A00705, EUGRSUZ_A00699, EUGRSUZ_A00642, EUGRSUZ_A02767
De novo IMP biosynthetic process: EUGRSUZ_L02454, EUGRSUZ_L01257, EUGRSUZ_J00270, EUGRSUZ_I00206, A0A059AT46, EUGRSUZ_I02773, EUGRSUZ_G01741, EUGRSUZ_G03026, EUGRSUZ_F00397, EUGRSUZ_A00642, EUGRSUZ_A02767
De novo IMP biosynthetic process: EUGRSUZ_L02454, EUGRSUZ_J00270, EUGRSUZ_I00206, EUGRSUZ_G01741, EUGRSUZ_G03026, EUGRSUZ_F00397
Mixed, incl. Cysteine biosynthetic process from serine, and Tryptophan synthase, beta chain: EUGRSUZ_K01544, EUGRSUZ_K02531, EUGRSUZ_J01455, EUGRSUZ_J02527, EUGRSUZ_I00580, EUGRSUZ_H03464, EUGRSUZ_F03698, EUGRSUZ_E00610, EUGRSUZ_D01297, EUGRSUZ_D01864, EUGRSUZ_B03720
Glycine biosynthetic process, and Amino-acid racemase activity: EUGRSUZ_K02531, EUGRSUZ_I00580, EUGRSUZ_E00610, EUGRSUZ_D01864, EUGRSUZ_B03720
Folic acid-containing compound biosynthetic process, and dGTP catabolic process: EUGRSUZ_K00329, EUGRSUZ_J02122, EUGRSUZ_H00758, EUGRSUZ_G00614, EUGRSUZ_F01172, EUGRSUZ_F01299, EUGRSUZ_F03034, EUGRSUZ_C02899, EUGRSUZ_B03066, EUGRSUZ_A02294
Folic acid-containing compound biosynthetic process: EUGRSUZ_K00329, EUGRSUZ_H00758, EUGRSUZ_G00614, EUGRSUZ_F03034, EUGRSUZ_A02294
S-methyltransferase activity, and S-adenosylmethionine metabolic process: EUGRSUZ_L02470, A0A058ZRH7, A0A058ZSK5, EUGRSUZ_L01251, EUGRSUZ_L01250, EUGRSUZ_L01249, EUGRSUZ_L00009, EUGRSUZ_K00588, A0A059A0T2, EUGRSUZ_K01516, EUGRSUZ_K01511, A0A059A1U4, EUGRSUZ_K01513, A0A059A206, A0A059A242, EUGRSUZ_K01515, EUGRSUZ_J00373, EUGRSUZ_J00370, EUGRSUZ_J00380, EUGRSUZ_J00612, EUGRSUZ_J00613, EUGRSUZ_I01959, EUGRSUZ_H02650, EUGRSUZ_H02678, EUGRSUZ_H03177, EUGRSUZ_H03173, EUGRSUZ_H03180, EUGRSUZ_H03176, EUGRSUZ_H03427, EUGRSUZ_H03174, EUGRSUZ_H03770, EUGRSUZ_H04112, EUGRSUZ_H04391, EUGRSUZ_H04394, EUGRSUZ_G02323, EUGRSUZ_F02054, EUGRSUZ_F03770, EUGRSUZ_D00281, EUGRSUZ_D01681, EUGRSUZ_B01724, EUGRSUZ_A01021, EUGRSUZ_A02261, EUGRSUZ_A02126
S-methyltransferase activity, and S-adenosylmethionine metabolic process: EUGRSUZ_L02470, A0A058ZRH7, A0A058ZSK5, EUGRSUZ_L01249, EUGRSUZ_L00009, EUGRSUZ_K00588, A0A059A0T2, EUGRSUZ_K01516, EUGRSUZ_K01511, EUGRSUZ_K01513, A0A059A242, EUGRSUZ_K01515, EUGRSUZ_J00370, EUGRSUZ_J00612, EUGRSUZ_J00613, EUGRSUZ_I01959, EUGRSUZ_H02650, EUGRSUZ_H02678, EUGRSUZ_H03177, EUGRSUZ_H03173, EUGRSUZ_H03180, EUGRSUZ_H03427, EUGRSUZ_H03770, EUGRSUZ_H04112, EUGRSUZ_H04391, EUGRSUZ_H04394, EUGRSUZ_G02323, EUGRSUZ_F02054, EUGRSUZ_F03770, EUGRSUZ_D00281, EUGRSUZ_D01681, EUGRSUZ_B01724, EUGRSUZ_A01021, EUGRSUZ_A02261, EUGRSUZ_A02126
Mixed, incl. Selenocompound metabolism, and Cysteine synthase/cystathionine beta-synthase, pyridoxal-phosphate attachment site: EUGRSUZ_L02470, A0A058ZRH7, A0A058ZSK5, EUGRSUZ_L00009, EUGRSUZ_K00588, EUGRSUZ_K01516, EUGRSUZ_K01511, EUGRSUZ_K01513, EUGRSUZ_K01515, EUGRSUZ_J00612, EUGRSUZ_J00613, EUGRSUZ_I01959, EUGRSUZ_H02650, EUGRSUZ_H02678, EUGRSUZ_H03180, EUGRSUZ_H03427, EUGRSUZ_H03770, EUGRSUZ_H04112, EUGRSUZ_H04391, EUGRSUZ_H04394, EUGRSUZ_G02323, EUGRSUZ_F02054, EUGRSUZ_F03770, EUGRSUZ_D00281, EUGRSUZ_D01681, EUGRSUZ_B01724, EUGRSUZ_A01021, EUGRSUZ_A02261, EUGRSUZ_A02126
Mixed, incl. Selenocompound metabolism, and Cysteine synthase activity: A0A058ZSK5, EUGRSUZ_L00009, EUGRSUZ_K01516, EUGRSUZ_K01511, EUGRSUZ_K01513, EUGRSUZ_J00612, EUGRSUZ_I01959, EUGRSUZ_H02650, EUGRSUZ_H02678, EUGRSUZ_H03180, EUGRSUZ_H03427, EUGRSUZ_H04112, EUGRSUZ_H04391, EUGRSUZ_G02323, EUGRSUZ_F02054, EUGRSUZ_F03770, EUGRSUZ_D00281, EUGRSUZ_D01681, EUGRSUZ_B01724, EUGRSUZ_A01021, EUGRSUZ_A02261, EUGRSUZ_A02126
Mixed, incl. S-adenosyl-L-homocysteine hydrolase, conserved site, and Cys/Met metabolism, pyridoxal phosphate-dependent enzyme: A0A058ZSK5, EUGRSUZ_L00009, EUGRSUZ_K01513, EUGRSUZ_I01959, EUGRSUZ_H02650, EUGRSUZ_H02678, EUGRSUZ_H03180, EUGRSUZ_H03427, EUGRSUZ_F02054, EUGRSUZ_D00281, EUGRSUZ_A02261
S-adenosyl-L-homocysteine hydrolase, conserved site, and Homocysteine-binding domain: EUGRSUZ_H02678, EUGRSUZ_H03180, EUGRSUZ_H03427, EUGRSUZ_D00281, EUGRSUZ_A02261
S-adenosylmethionine synthetase, central domain, and Homocysteine-binding domain: EUGRSUZ_H04112, EUGRSUZ_G02323, EUGRSUZ_F03770, EUGRSUZ_D01681, EUGRSUZ_A01021
S-adenosyl-L-homocysteine hydrolase, conserved site, and Cobalamin-independent methionine synthase MetE, N-terminal: EUGRSUZ_L01251, A0A059A1U4, A0A059A206, EUGRSUZ_J00380, EUGRSUZ_H03176, EUGRSUZ_H03174
Mixed, incl. Sulfate assimilation, and Glutathione synthesis and recycling: A0A058ZT33, EUGRSUZ_K02925, EUGRSUZ_I00703, EUGRSUZ_I01066, EUGRSUZ_I02200, EUGRSUZ_H02306, EUGRSUZ_H02307, EUGRSUZ_H03408, EUGRSUZ_H03465, EUGRSUZ_H04446, EUGRSUZ_G00577, EUGRSUZ_F01082, EUGRSUZ_F01637, EUGRSUZ_F03343, EUGRSUZ_F04359, EUGRSUZ_E00118, EUGRSUZ_E00427, EUGRSUZ_E03818, EUGRSUZ_D00772, EUGRSUZ_D01338, EUGRSUZ_D01833, EUGRSUZ_C00154, EUGRSUZ_C00345, EUGRSUZ_C00914, EUGRSUZ_C00950, EUGRSUZ_C02330, EUGRSUZ_C02134, EUGRSUZ_B01722, EUGRSUZ_B03691, EUGRSUZ_A02099
Mixed, incl. Sulfate assimilation, and Glycosyl hydrolases family 43: EUGRSUZ_K02925, EUGRSUZ_I00703, EUGRSUZ_I02200, EUGRSUZ_H02306, EUGRSUZ_H02307, EUGRSUZ_H03408, EUGRSUZ_G00577, EUGRSUZ_F01082, EUGRSUZ_F01637, EUGRSUZ_F03343, EUGRSUZ_E00118, EUGRSUZ_E00427, EUGRSUZ_E03818, EUGRSUZ_D00772, EUGRSUZ_D01338, EUGRSUZ_C00154, EUGRSUZ_C02330, EUGRSUZ_B03691, EUGRSUZ_A02099
Sulfate assimilation, and MoaB/Mog domain: EUGRSUZ_K02925, EUGRSUZ_H02306, EUGRSUZ_H02307, EUGRSUZ_H03408, EUGRSUZ_G00577, EUGRSUZ_F01637, EUGRSUZ_F03343, EUGRSUZ_E00118, EUGRSUZ_E00427, EUGRSUZ_E03818, EUGRSUZ_D01338, EUGRSUZ_C02330, EUGRSUZ_B03691, EUGRSUZ_A02099
Adenylylsulfate kinase activity: EUGRSUZ_H02306, EUGRSUZ_H03408, EUGRSUZ_F01637, EUGRSUZ_D01338, EUGRSUZ_A02099
Mixed, incl. MoaB/Mog domain, and Glycosyl hydrolases family 43: EUGRSUZ_K02925, EUGRSUZ_H02307, EUGRSUZ_E00118, EUGRSUZ_C02330, EUGRSUZ_B03691
Glutathione catabolic process, and Aminopeptidase N-like , N-terminal domain: EUGRSUZ_I01066, EUGRSUZ_F04359, EUGRSUZ_D01833, EUGRSUZ_C00345, EUGRSUZ_C02134, EUGRSUZ_B01722
Mixed, incl. Polyamine metabolic process, and 1-aminocyclopropane-1-carboxylate metabolic process: A0A058ZS16, EUGRSUZ_K00741, EUGRSUZ_K02493, EUGRSUZ_K03287, EUGRSUZ_J00368, EUGRSUZ_J00500, EUGRSUZ_J01447, EUGRSUZ_J01648, EUGRSUZ_I00036, EUGRSUZ_H02344, EUGRSUZ_H02622, EUGRSUZ_H03638, EUGRSUZ_G01748, EUGRSUZ_G01735, A0A059BDI1, EUGRSUZ_G01750, EUGRSUZ_G03359, EUGRSUZ_G03375, EUGRSUZ_F02211, EUGRSUZ_F03837, EUGRSUZ_F03839, EUGRSUZ_E01445, EUGRSUZ_D01368, EUGRSUZ_D01817, EUGRSUZ_D01815, EUGRSUZ_D01814, EUGRSUZ_D02616, EUGRSUZ_C00232, EUGRSUZ_C00465, EUGRSUZ_C00527, EUGRSUZ_C00897, EUGRSUZ_C00926, EUGRSUZ_C03148, EUGRSUZ_C03886, EUGRSUZ_B00355, EUGRSUZ_B00659, EUGRSUZ_B01190, EUGRSUZ_B02615, EUGRSUZ_B03086, EUGRSUZ_A00739, EUGRSUZ_A01487, EUGRSUZ_A02044, EUGRSUZ_A02894
Mixed, incl. 1-aminocyclopropane-1-carboxylate metabolic process, and Polyamine biosynthesis: A0A058ZS16, EUGRSUZ_J00368, EUGRSUZ_J01447, EUGRSUZ_I00036, EUGRSUZ_H02344, EUGRSUZ_G01748, A0A059BDI1, EUGRSUZ_G01750, EUGRSUZ_F02211, EUGRSUZ_F03837, EUGRSUZ_F03839, EUGRSUZ_D01817, EUGRSUZ_D01815, EUGRSUZ_D01814, EUGRSUZ_D02616, EUGRSUZ_C00465, EUGRSUZ_C00527, EUGRSUZ_C03886, EUGRSUZ_B01190, EUGRSUZ_B02615, EUGRSUZ_B03086
Mixed, incl. Polyamine biosynthesis, and Methylthioadenosine nucleosidase activity: A0A058ZS16, EUGRSUZ_J00368, EUGRSUZ_J01447, EUGRSUZ_I00036, EUGRSUZ_H02344, EUGRSUZ_G01748, A0A059BDI1, EUGRSUZ_G01750, EUGRSUZ_F02211, EUGRSUZ_D01814, EUGRSUZ_D02616, EUGRSUZ_C00465, EUGRSUZ_C00527, EUGRSUZ_B01190, EUGRSUZ_B02615, EUGRSUZ_B03086
Methylthioadenosine nucleosidase activity, and 1-aminocyclopropane-1-carboxylate metabolic process: EUGRSUZ_G01748, A0A059BDI1, EUGRSUZ_G01750, EUGRSUZ_F02211, EUGRSUZ_D01814, EUGRSUZ_C00465
Mixed, incl. DNA methylase, C-5 cytosine-specific, active site, and 1-aminocyclopropane-1-carboxylate synthase activity: EUGRSUZ_J00368, EUGRSUZ_I00036, EUGRSUZ_H02344, EUGRSUZ_D02616, EUGRSUZ_B02615, EUGRSUZ_B03086
Polyamine metabolic process, and Peptidyl-lysine modification to peptidyl-hypusine: EUGRSUZ_K02493, EUGRSUZ_K03287, EUGRSUZ_J00500, EUGRSUZ_J01648, EUGRSUZ_H02622, EUGRSUZ_H03638, EUGRSUZ_G01735, EUGRSUZ_G03359, EUGRSUZ_G03375, EUGRSUZ_E01445, EUGRSUZ_C00232, EUGRSUZ_C00897, EUGRSUZ_C00926, EUGRSUZ_C03148, EUGRSUZ_B00355, EUGRSUZ_B00659, EUGRSUZ_A00739, EUGRSUZ_A01487, EUGRSUZ_A02044, EUGRSUZ_A02894
Polyamine metabolic process: EUGRSUZ_J00500, EUGRSUZ_J01648, EUGRSUZ_H02622, EUGRSUZ_G01735, EUGRSUZ_G03359, EUGRSUZ_G03375, EUGRSUZ_E01445, EUGRSUZ_C00232, EUGRSUZ_C00897, EUGRSUZ_B00355, EUGRSUZ_B00659, EUGRSUZ_A01487, EUGRSUZ_A02044, EUGRSUZ_A02894
Spermine catabolic process, and Spermidine synthase activity: EUGRSUZ_J01648, EUGRSUZ_H02622, EUGRSUZ_G03359, EUGRSUZ_G03375, EUGRSUZ_C00897, EUGRSUZ_A01487, EUGRSUZ_A02044
Hypusine synthesis from eIF5A-lysine, and Elongation factor P, C-terminal: EUGRSUZ_K02493, EUGRSUZ_K03287, EUGRSUZ_H03638, EUGRSUZ_C00926, EUGRSUZ_C03148, EUGRSUZ_A00739
Amino acid salvage, and Aminotransferase, class I/classII: EUGRSUZ_L02436, EUGRSUZ_L02100, A0A058ZSN6, A0A058ZTX9, EUGRSUZ_L00979, EUGRSUZ_J01565, EUGRSUZ_I01098, EUGRSUZ_I01100, EUGRSUZ_H03413, EUGRSUZ_G00867, EUGRSUZ_G00862, EUGRSUZ_F01149, EUGRSUZ_F02571, EUGRSUZ_F03307, EUGRSUZ_F03309, EUGRSUZ_F04446, EUGRSUZ_F04439, EUGRSUZ_F04444, EUGRSUZ_D01961, EUGRSUZ_C00793, EUGRSUZ_B01017, EUGRSUZ_B01011, EUGRSUZ_B01018, EUGRSUZ_B01705, EUGRSUZ_B01892, EUGRSUZ_A01853, EUGRSUZ_A01848, EUGRSUZ_A01840
Amino acid salvage, and L-tyrosine aminotransferase activity: A0A058ZSN6, EUGRSUZ_L00979, EUGRSUZ_I01098, EUGRSUZ_I01100, EUGRSUZ_H03413, EUGRSUZ_G00867, EUGRSUZ_G00862, EUGRSUZ_F01149, EUGRSUZ_F02571, EUGRSUZ_F03307, EUGRSUZ_F03309, EUGRSUZ_F04439, EUGRSUZ_F04444, EUGRSUZ_D01961, EUGRSUZ_C00793, EUGRSUZ_B01017, EUGRSUZ_B01011, EUGRSUZ_B01018, EUGRSUZ_B01705, EUGRSUZ_B01892, EUGRSUZ_A01853, EUGRSUZ_A01848, EUGRSUZ_A01840
Amino acid salvage, and L-tyrosine aminotransferase activity: A0A058ZSN6, EUGRSUZ_L00979, EUGRSUZ_I01098, EUGRSUZ_I01100, EUGRSUZ_H03413, EUGRSUZ_F01149, EUGRSUZ_F02571, EUGRSUZ_F03307, EUGRSUZ_F03309, EUGRSUZ_F04439, EUGRSUZ_D01961, EUGRSUZ_C00793, EUGRSUZ_B01017, EUGRSUZ_B01011, EUGRSUZ_B01018, EUGRSUZ_B01892, EUGRSUZ_A01853
